External stimuli response > temperature > Hsp (heat-shock-responsive protein) families > Hsp60 family > Hsp10 Hsp60-co-chaperone
Chondrus crispus, MapMan bin assignment (Mercator4 X4, Ensembl Plants 39)

Identifier: 26.3.2.4.2
Parent bin: External stimuli response > temperature > Hsp (heat-shock-responsive protein) families > Hsp60 family

Genes assigned to this bin (1):
- CHC_T00009161001 (Heat Shock Protein 10, HSP10)
